Biosynthesis of unsaturated fatty acids - Bipolaris oryzae
KEGG pathway bor01040
Organism: Bipolaris oryzae (Eukaryotes > Fungi > Ascomycetes > Dothideomycetes)
The steps and any description are KEGG's general ones. This genome's genes are matched to them by orthology.
Class: Metabolism > Lipid metabolism

beta-Oxidation, peroxisome, VLCFA (module M00861, partly present)
1) (6Z,9Z,12Z,15Z,18Z,21Z)-Tetracosahexaenoyl-CoA => (2E,6Z,9Z,12Z,15Z,18Z,21Z)-Tetracosaheptaenoyl-CoA. (6Z,9Z,12Z,15Z,18Z,21Z)-Tetracosahexaenoyl-CoA + Oxygen <=> (2E,6Z,9Z,12Z,15Z,18Z,21Z)-Tetracosaheptaenoyl-CoA + Hydrogen peroxide (R07934, EC 1.3.3.6). Catalysed by acyl-CoA oxidase: COCMIDRAFT_32645, COCMIDRAFT_35486, COCMIDRAFT_94049.
2) (2E,6Z,9Z,12Z,15Z,18Z,21Z)-Tetracosaheptaenoyl-CoA => (3R,6Z,9Z,12Z,15Z,18Z,21Z)-3-Hydroxytetracosahexaenoyl-CoA. Reaction R07935. No gene is listed for this step.
3) (3R,6Z,9Z,12Z,15Z,18Z,21Z)-3-Hydroxytetracosahexaenoyl-CoA => (6Z,9Z,12Z,15Z,18Z,21Z)-3-Oxotetracosahexaenoyl-CoA. Reaction R07936. No gene is listed for this step.
4) (6Z,9Z,12Z,15Z,18Z,21Z)-3-Oxotetracosahexaenoyl-CoA => (4Z,7Z,10Z,13Z,16Z,19Z)-Docosahexaenoyl-CoA. (4Z,7Z,10Z,13Z,16Z,19Z)-Docosahexaenoyl-CoA + Acetyl-CoA <=> CoA + (6Z,9Z,12Z,15Z,18Z,21Z)-3-Oxotetracosahexaenoyl-CoA (R07937, EC 2.3.1.16, 2.3.1.176). Catalysed by acetyl-CoA acyltransferase 1: COCMIDRAFT_102674, COCMIDRAFT_103680, COCMIDRAFT_27414, COCMIDRAFT_94440; sterol carrier protein 2: COCMIDRAFT_35853, COCMIDRAFT_91665.
5) New starting compound: (6Z,9Z,12Z,15Z,18Z)-Tetracosapentaenoyl-CoA => (2E,6Z,9Z,12Z,15Z,18Z)-Tetracosahexaenoyl-CoA. (6Z,9Z,12Z,15Z,18Z)-Tetracosapentaenoyl-CoA + Oxygen <=> (2E,6Z,9Z,12Z,15Z,18Z)-Tetracosahexaenoyl-CoA + Hydrogen peroxide (R07950, EC 1.3.3.6). Catalysed by acyl-CoA oxidase: COCMIDRAFT_32645, COCMIDRAFT_35486, COCMIDRAFT_94049.
6) (2E,6Z,9Z,12Z,15Z,18Z)-Tetracosahexaenoyl-CoA => (3R,6Z,9Z,12Z,15Z,18Z)-3-Hydroxytetracosapentaenoyl-CoA. Reaction R07951. No gene is listed for this step.
7) (3R,6Z,9Z,12Z,15Z,18Z)-3-Hydroxytetracosapentaenoyl-CoA => (6Z,9Z,12Z,15Z,18Z)-3-Oxotetracosapentaenoyl-CoA. Reaction R07952. No gene is listed for this step.
8) (6Z,9Z,12Z,15Z,18Z)-3-Oxotetracosapentaenoyl-CoA => (4Z,7Z,10Z,13Z,16Z)-Docosapentaenoyl-CoA. (4Z,7Z,10Z,13Z,16Z)-Docosapentaenoyl-CoA + Acetyl-CoA <=> CoA + (6Z,9Z,12Z,15Z,18Z)-3-Oxotetracosapentaenoyl-CoA (R07953, EC 2.3.1.16, 2.3.1.176). Catalysed by acetyl-CoA acyltransferase 1: COCMIDRAFT_102674, COCMIDRAFT_103680, COCMIDRAFT_27414, COCMIDRAFT_94440; sterol carrier protein 2: COCMIDRAFT_35853, COCMIDRAFT_91665.

Further reactions
* Palmitoyl-CoA => 3-Oxostearoyl-CoA + CO2 + CoA. Malonyl-CoA + Palmitoyl-CoA <=> 3-Oxostearoyl-CoA + CoA + CO2 (R07758, EC 2.3.1.199). Catalysed by fatty acid elongase 3: COCMIDRAFT_103481.
* 3-Oxostearoyl-CoA + NADPH + H+ => NADP+ + 3-Hydroxyoctadecanoyl-CoA. 3-Oxostearoyl-CoA + NADPH + H+ <=> 3-Hydroxyoctadecanoyl-CoA + NADP+ (R07759, EC 1.1.1.330). Catalysed by 17beta-estradiol 17-dehydrogenase / very-long-chain 3-oxoacyl-CoA reductase: COCMIDRAFT_86646.
* 3-Hydroxyoctadecanoyl-CoA => (2E)-Octadecenoyl-CoA. 3-Hydroxyoctadecanoyl-CoA <=> (2E)-Octadecenoyl-CoA + H2O (R07760, EC 4.2.1.134). Catalysed by very-long-chain (3R)-3-hydroxyacyl-CoA dehydratase: COCMIDRAFT_34556, COCMIDRAFT_97448.
* NADPH + H+ + (2E)-Octadecenoyl-CoA => Stearoyl-CoA. (2E)-Octadecenoyl-CoA + NADPH + H+ <=> Stearoyl-CoA + NADP+ (R07761, EC 1.3.1.93). Catalysed by very-long-chain enoyl-CoA reductase: COCMIDRAFT_101215.
* Stearoyl-CoA => Oleoyl-CoA. Stearoyl-CoA + 2 Ferrocytochrome b5 + Oxygen + 2 H+ <=> Oleoyl-CoA + 2 Ferricytochrome b5 + 2 H2O (R02222, EC 1.14.19.1). Catalysed by stearoyl-CoA desaturase (Delta-9 desaturase): COCMIDRAFT_100225, COCMIDRAFT_86717.
* Links Oleoyl-CoA and Linoleoyl-CoA. Oleoyl-CoA + 2 Ferrocytochrome b5 + Oxygen + 2 H+ <=> Linoleoyl-CoA + 2 Ferricytochrome b5 + 2 H2O (R11043, EC 1.14.19.6). Catalysed by omega-6 fatty acid desaturase / acyl-lipid omega-6 desaturase (Delta-12 desaturase): COCMIDRAFT_99684.
* Links Linoleoyl-CoA and (9Z,12Z,15Z)-Octadecatrienoyl-CoA. Linoleoyl-CoA + 2 Ferrocytochrome b5 + Oxygen + 2 H+ <=> (9Z,12Z,15Z)-Octadecatrienoyl-CoA + 2 Ferricytochrome b5 + 2 H2O (R12205, EC 1.14.19.-). Catalysed by bifunctional Delta-12/omega-3 fatty acid desaturase: COCMIDRAFT_80232.
* Palmitoyl-CoA => Palmitoleoyl-CoA. Palmitoyl-CoA + 2 Ferrocytochrome b5 + Oxygen + 2 H+ <=> Palmitoleoyl-CoA + 2 Ferricytochrome b5 + 2 H2O (R12173, EC 1.14.19.1). Catalysed by stearoyl-CoA desaturase (Delta-9 desaturase): COCMIDRAFT_100225, COCMIDRAFT_86717.

Modules complete in this genome
* Fatty acid elongation in endoplasmic reticulum (M00415)
